A KEGG organism pathway
Organism: Cobetia sp. AM6 (Prokaryotes > Bacteria > other Gammaproteobacteria > Cobetia)
Projected from a reference pathway through KEGG orthologs, so not all of it need apply to this organism.

[Reaction sequence 1]
1) D-Fructose 6-phosphate => D-Glucosamine 6-phosphate. L-Glutamine + D-Fructose 6-phosphate <=> L-Glutamate + D-Glucosamine 6-phosphate (R00768, EC 2.6.1.16). Catalysed by glutamine---fructose-6-phosphate transaminase (isomerizing): glmS_1 (CLAM6_23220), glmS_2 (CLAM6_34580).
2) D-Glucosamine 6-phosphate <=> alpha-D-Glucosamine 1-phosphate. alpha-D-Glucosamine 1-phosphate <=> D-Glucosamine 6-phosphate (R02060, EC 5.4.2.10). Catalysed by phosphoglucosamine mutase: glmM_1 (CLAM6_01690), glmM_2 (CLAM6_21360).
3) alpha-D-Glucosamine 1-phosphate => N-Acetyl-alpha-D-glucosamine 1-phosphate. Acetyl-CoA + alpha-D-Glucosamine 1-phosphate <=> CoA + N-Acetyl-alpha-D-glucosamine 1-phosphate (R05332, EC 2.3.1.157). Catalysed by bifunctional UDP-N-acetylglucosamine pyrophosphorylase / glucosamine-1-phosphate N-acetyltransferase: glmU (CLAM6_34600).
4) N-Acetyl-alpha-D-glucosamine 1-phosphate => UDP-N-acetyl-alpha-D-glucosamine. UTP + N-Acetyl-alpha-D-glucosamine 1-phosphate <=> Diphosphate + UDP-N-acetyl-alpha-D-glucosamine (R00416, EC 2.7.7.23). Catalysed by bifunctional UDP-N-acetylglucosamine pyrophosphorylase / glucosamine-1-phosphate N-acetyltransferase: glmU.
5) UDP-N-acetyl-alpha-D-glucosamine => UDP-N-acetyl-3-(1-carboxyvinyl)-D-glucosamine. Phosphoenolpyruvate + UDP-N-acetyl-alpha-D-glucosamine <=> UDP-N-acetyl-3-(1-carboxyvinyl)-D-glucosamine + Orthophosphate (R00660, EC 2.5.1.7). Catalysed by UDP-N-acetylglucosamine 1-carboxyvinyltransferase: murA (CLAM6_07020).
6) UDP-N-acetyl-3-(1-carboxyvinyl)-D-glucosamine => UDP-N-acetylmuramate. UDP-N-acetylmuramate + NAD+ <=> UDP-N-acetyl-3-(1-carboxyvinyl)-D-glucosamine + NADH + H+ (R03191, EC 1.3.1.98). Catalysed by UDP-N-acetylmuramate dehydrogenase: murB (CLAM6_08820). Alternatively: UDP-N-acetylmuramate + NADP+ <=> UDP-N-acetyl-3-(1-carboxyvinyl)-D-glucosamine + NADPH + H+ (R03192, EC 1.3.1.98). Catalysed by UDP-N-acetylmuramate dehydrogenase: murB.

[Reaction sequence 2]
1) 1,6-Anhydro-N-acetyl-beta-muramate => N-Acetylmuramic acid 6-phosphate. ATP + 1,6-Anhydro-N-acetyl-beta-muramate + H2O <=> ADP + N-Acetylmuramic acid 6-phosphate (R12755, EC 2.7.1.170). Catalysed by anhydro-N-acetylmuramic acid kinase: anmK (CLAM6_02010).
2) N-Acetylmuramic acid 6-phosphate => N-Acetylmuramate. N-Acetylmuramic acid 6-phosphate + H2O <=> N-Acetylmuramate + Orthophosphate (R11785, EC 3.1.3.105). Catalysed by N-acetyl-D-muramate 6-phosphate phosphatase: CLAM6_16960.
3) N-Acetylmuramate => N-Acetylmuramic acid alpha-1-phosphate. N-Acetylmuramate + ATP <=> N-Acetylmuramic acid alpha-1-phosphate + ADP (R11024, EC 2.7.1.221). Catalysed by N-acetylmuramate 1-kinase: CLAM6_30580.
4) N-Acetylmuramic acid alpha-1-phosphate => UDP-N-acetylmuramate. N-Acetylmuramic acid alpha-1-phosphate + UTP <=> UDP-N-acetylmuramate + Diphosphate (R11025, EC 2.7.7.99). Catalysed by N-acetyl-alpha-D-muramate 1-phosphate uridylyltransferase: glgC (CLAM6_30590).

[Reaction sequence 3]
1) alpha-D-Glucose => alpha-D-Glucose 6-phosphate. ATP + alpha-D-Glucose <=> ADP + alpha-D-Glucose 6-phosphate (R01786, EC 2.7.1.2). Catalysed by glucokinase: glk (CLAM6_26950).
2) alpha-D-Glucose 6-phosphate <=> D-Glucose 1-phosphate. D-Glucose 1-phosphate <=> alpha-D-Glucose 6-phosphate (R00959, EC 5.4.2.2). Catalysed by phosphomannomutase / phosphoglucomutase: algC (CLAM6_31890).
3) D-Glucose 1-phosphate <=> UDP-glucose. UTP + D-Glucose 1-phosphate <=> Diphosphate + UDP-glucose (R00289, EC 2.7.7.9). Catalysed by UTP--glucose-1-phosphate uridylyltransferase: galU (CLAM6_16990).

[Reaction sequence 4]
1) UDP-glucose => UDP-glucuronate. UDP-glucose + H2O + 2 NAD+ <=> UDP-glucuronate + 2 NADH + 2 H+ (R00286, EC 1.1.1.22). Catalysed by UDPglucose 6-dehydrogenase: udg (CLAM6_17000), CLAM6_21690, CLAM6_23230, CLAM6_24560.
2) UDP-glucuronate <=> UDP-D-galacturonate (R01385, EC 5.1.3.6). Catalysed by UDP-glucuronate 4-epimerase: CLAM6_12230.

[Reaction sequence 5 (genes listed for only part of it)]
1) D-Mannose => D-Mannose 6-phosphate. Reaction R01326. No gene is listed for this step.
2) D-Mannose 6-phosphate <=> D-Mannose 1-phosphate (R01818, EC 5.4.2.8). Catalysed by phosphomannomutase / phosphoglucomutase: algC.
3) D-Mannose 1-phosphate <=> GDP-mannose. GTP + D-Mannose 1-phosphate <=> Diphosphate + GDP-mannose (R00885, EC 2.7.7.13). Catalysed by mannose-1-phosphate guanylyltransferase: cpsB (CLAM6_21710).

[Further reactions]
UDP-glucose <=> UDP-alpha-D-galactose (R00291, EC 5.1.3.2). Catalysed by UDP-glucose 4-epimerase: galE-1 (CLAM6_24590).
UDP-N-acetyl-alpha-D-glucosamine <=> UDP-N-acetyl-D-mannosamine (R00420, EC 5.1.3.14). Catalysed by UDP-N-acetylglucosamine 2-epimerase (non-hydrolysing): nfrC (CLAM6_21410).
N-Acetyl-D-glucosamine => N-Acetyl-alpha-D-glucosamine 1-phosphate. N-Acetyl-D-glucosamine + ATP <=> N-Acetyl-alpha-D-glucosamine 1-phosphate + ADP (R08968, EC 2.7.1.162, 2.7.1.-). Catalysed by N-acetylmuramate 1-kinase: CLAM6_30580.
Chitobiose => N-Acetyl-D-glucosamine. Chitobiose + H2O <=> 2 N-Acetyl-D-glucosamine (R00022, EC 3.2.1.52). Catalysed by beta-N-acetylhexosaminidase: nagZ (CLAM6_08520).
alpha-D-Glucose 6-phosphate <=> beta-D-Fructose 6-phosphate (R02740, EC 5.3.1.9). Catalysed by glucose-6-phosphate isomerase: pgi (CLAM6_10480), pgi1 (CLAM6_26970).
alpha-D-Glucose 6-phosphate <=> D-Fructose 6-phosphate (R13199, EC 5.3.1.9). Catalysed by glucose-6-phosphate isomerase: pgi, pgi1.
D-Glucose 1-phosphate => dTDP-glucose. dTTP + D-Glucose 1-phosphate <=> Diphosphate + dTDP-glucose (R02328, EC 2.7.7.24). Catalysed by glucose-1-phosphate thymidylyltransferase: rffH (CLAM6_21240), rfbA (CLAM6_21320).
D-Fructose => D-Fructose 6-phosphate. ATP + D-Fructose <=> ADP + D-Fructose 6-phosphate (R00760, EC 2.7.1.4). Catalysed by fructokinase: scrK (CLAM6_26980).

This pathway is Amino sugar and nucleotide sugar metabolism - Cobetia sp. AM6.
KEGG pathway cobe00520
Class: Metabolism > Glycan biosynthesis and metabolism

[Modules complete in this genome]
UDP-Glc biosynthesis, Glc => UDP-Glc (M00549)
UDP-GlcNAc biosynthesis, prokaryotes, Fru-6P => UDP-GlcNAc (M00909)
UDP-MurNAc biosynthesis, Fru-6P => UDP-MurNAc (M00995)
UDP-GlcA/GalA biosynthesis, UDP-Glc => UDP-GlcA => UDP-GalA (M00999)
UDP-MurNAc biosynthesis, anhMurNAc => UDP-MurNAc (M00996)
